# Vancomycin resistance - Streptomyces yunnanensis
KEGG pathway syun01502
Organism: Streptomyces yunnanensis (Prokaryotes > Bacteria > Actinomycetota > Streptomyces)
Genes are placed on KEGG's reference pathway by orthology. The organism may not use every step.
Class: Human Diseases > Drug resistance: antimicrobial

Genes
- MOV08_09605: dipeptidase [K08641; EC 3.4.13.22]
- MOV08_34575: M15 family metallopeptidase [K08641; EC 3.4.13.22]
- MOV08_13645: D-alanine--D-alanine ligase [K01921; EC 6.3.2.4]
- MOV08_28555: D-alanine--D-alanine ligase [K01921; EC 6.3.2.4]
- MOV08_40665: hypothetical protein [K01921; EC 6.3.2.4]
- alr (MOV08_23890): alanine racemase [K01775; EC 5.1.1.1]
- MOV08_29950: Mur ligase family protein [K01929; EC 6.3.2.10]
- mraY (MOV08_29955): phospho-N-acetylmuramoyl-pentapeptide-transferase [K01000; EC 2.7.8.13]
- MOV08_14395: UDP-N-acetylglucosamine--N-acetylmuramyl-(pentapeptide) pyrophosphoryl-undecaprenol N-acetylglucosamine transferase [K02563; EC 2.4.1.227]
- murG (MOV08_29970): undecaprenyldiphospho-muramoylpentapeptide beta-N-acetylglucosaminyltransferase [K02563; EC 2.4.1.227]
- MOV08_29185: endonuclease/exonuclease/phosphatase family protein [K18353]
